Organism: Lentilactobacillus sunkii DSM 19904. Proteins placed by automatic annotation (unreviewed entries).

Sub-pathway: menaquinol from 1,4-dihydroxy-2-naphthoate
Step 2 of 2: demethylmenaquinone methyltransferase (EC 2.1.1.163). Genes: menG (FD17_GL000519, A0A0R1KXL2)
  a 2-demethylmenaquinol + S-adenosyl-L-methionine = a menaquinol + S-adenosyl-L-homocysteine + H(+) [RHEA:42640]

Pathway: menaquinone biosynthesis (quinol/quinone metabolism) in Lentilactobacillus sunkii DSM 19904.
